# Phenylalanine metabolism - Planococcus halocryophilus
KEGG pathway phc00360
Organism: Planococcus halocryophilus (Prokaryotes > Bacteria > Bacilli > Planococcus)
The steps and any description are KEGG's general ones. This genome's genes are matched to them by orthology.
Class: Metabolism > Amino acid metabolism

Reactions
  2-(1,2-Epoxy-1,2-dihydrophenyl)acetyl-CoA <=> 2-Oxepin-2(3H)-ylideneacetyl-CoA (R09837, EC 5.3.3.18). Catalysed by 2-(1,2-epoxy-1,2-dihydrophenyl)acetyl-CoA isomerase: BBI08_00745.
  3-Oxo-5,6-dehydrosuberyl-CoA => 5-Carboxy-2-pentenoyl-CoA. 3-Oxo-5,6-dehydrosuberyl-CoA + CoA <=> 5-Carboxy-2-pentenoyl-CoA + Acetyl-CoA (R09839, EC 2.3.1.223). Catalysed by 2-(1,2-epoxy-1,2-dihydrophenyl)acetyl-CoA isomerase: BBI08_00745.
  (3S)-3-Hydroxyadipyl-CoA => 3-Oxoadipyl-CoA. (3S)-3-Hydroxyadipyl-CoA + NAD+ <=> 3-Oxoadipyl-CoA + NADH + H+ (R06941, EC 1.1.1.157). Catalysed by 3-hydroxybutyryl-CoA dehydrogenase: BBI08_09375, BBI08_10210.
  Phenylpyruvate <=> L-Phenylalanine. L-Phenylalanine + 2-Oxoglutarate <=> Phenylpyruvate + L-Glutamate (R00694, EC 2.6.1.1, 2.6.1.9). Catalysed by aspartate aminotransferase: BBI08_05725; histidinol-phosphate aminotransferase: BBI08_13970.
  D-Phenylalanine <=> Phenylpyruvate. D-Phenylalanine + 2-Oxoglutarate <=> Phenylpyruvate + D-Glutamate (R01582, EC 2.6.1.21). Catalysed by D-alanine transaminase: BBI08_01960.
  2-Phenylacetamide => Phenylacetic acid. 2-Phenylacetamide + H2O <=> Phenylacetic acid + Ammonia (R02540, EC 3.5.1.4). Catalysed by amidase: BBI08_15900.
  L-Phenylalanine => 2-Phenylacetamide. L-Phenylalanine + Oxygen <=> 2-Phenylacetamide + CO2 (R00698, EC 1.11.1.21). Catalysed by catalase-peroxidase: BBI08_12265.

Compounds on the reference map, across all species
Pyruvate; Acetyl-CoA; Succinate; L-Phenylalanine; L-Tyrosine; Acetaldehyde; Succinyl-CoA; Fumarate; Phenylpyruvate; trans-Cinnamate; Benzoyl-CoA; Phenylacetyl-CoA; 2-Hydroxy-2,4-pentadienoate; Phenylacetaldehyde; 4-Hydroxyphenylacetate; 3-(2-Hydroxyphenyl)propanoate; trans-2-Hydroxycinnamate; alpha-Oxo-benzeneacetic acid; 3-Oxoadipyl-CoA; D-Phenylalanine; 2-Phenylacetamide; 2-Hydroxy-3-phenylpropenoate; N-Acetyl-L-phenylalanine; 4-Hydroxy-2-oxopentanoate; 3-(2,3-Dihydroxyphenyl)propanoate; Phenylacetylglutamine; 2-Hydroxy-6-oxonona-2,4-diene-1,9-dioate; Phenethylamine; 3-Hydroxyphenylacetate; Phenylacetylglycine; Phenyllactate; Phenylpropanoate; 2-Hydroxyphenylacetate; Phenylethyl alcohol; 2,6-Dihydroxyphenylacetate; Phenylacetic acid; 3-(3-Hydroxyphenyl)propanoic acid; cis-3-(Carboxy-ethyl)-3,5-cyclo-hexadiene-1,2-diol; trans-3-Hydroxycinnamate; cis-3-(3-Carboxyethenyl)-3,5-cyclohexadiene-1,2-diol; trans-2,3-Dihydroxycinnamate; 2-Hydroxy-6-ketononatrienedioate; 5-Carboxy-2-pentenoyl-CoA; (3S)-3-Hydroxyadipyl-CoA; Phenylglyoxylyl-CoA; 3-Oxo-5,6-dehydrosuberyl-CoA; 3-Oxo-5,6-dehydrosuberyl-CoA semialdehyde; 2-Oxepin-2(3H)-ylideneacetyl-CoA; 2-(1,2-Epoxy-1,2-dihydrophenyl)acetyl-CoA; Polyporic acid; Ascocorynin

Related pathways
  Glycolysis / Gluconeogenesis; Citrate cycle (TCA cycle); Tyrosine metabolism; Benzoate degradation; Phenylalanine, tyrosine and tryptophan biosynthesis; Styrene degradation
